A KEGG organism pathway
Organism: Thermodesulfovibrio obliviosus (Prokaryotes > Bacteria > Nitrospirota > Thermodesulfovibrio)
The steps and any description are KEGG's general ones. This genome's genes are matched to them by orthology.
Only part of this genome's gene assignments is listed here.

Reaction sequence 1 (genes listed for only part of it)
1) UDP => dUDP. Reaction R02018.
2) dUDP <=> dUTP. ATP + dUDP <=> ADP + dUTP (R02331, EC 2.7.4.6). Catalysed by nucleoside-diphosphate kinase: ndk (V4D31_02875).
3) dUTP => dUMP. Reaction R02100.
4) dUMP => dTMP. 5,10-Methylenetetrahydrofolate + dUMP + NADPH + H+ <=> Tetrahydrofolate + dTMP + NADP+ (R06613, EC 2.1.1.148). Catalysed by thymidylate synthase (FAD): thyX (V4D31_05920).
5) dTMP => dTDP. ATP + dTMP <=> ADP + dTDP (R02094, EC 2.7.4.9). Catalysed by dTMP kinase: tmk (V4D31_01680).
6) dTDP <=> dTTP. ATP + dTDP <=> ADP + dTTP (R02093, EC 2.7.4.6). Catalysed by nucleoside-diphosphate kinase: ndk.

Reaction sequence 2 (genes listed for only part of it)
1) UMP <=> UDP. ATP + UMP <=> ADP + UDP (R00158, EC 2.7.4.22). Catalysed by uridylate kinase: pyrH (V4D31_07075).
2) UDP <=> UTP. ATP + UDP <=> ADP + UTP (R00156, EC 2.7.4.6). Catalysed by nucleoside-diphosphate kinase: ndk.
3) UTP => CTP. Reaction R00571 or R00573.
4) CTP <=> CDP. ATP + CDP <=> ADP + CTP (R00570, EC 2.7.4.6). Catalysed by nucleoside-diphosphate kinase: ndk.

Further reactions
* L-Glutamine => Carbamoyl phosphate. 2 ATP + L-Glutamine + HCO3- + H2O <=> 2 ADP + Orthophosphate + L-Glutamate + Carbamoyl phosphate (R00575, EC 6.3.5.5). Catalysed by carbamoyl-phosphate synthase large subunit: carB (V4D31_04045); carbamoyl-phosphate synthase small subunit: carA (V4D31_04055).
* Orotate + 5-Phospho-alpha-D-ribose 1-diphosphate <=> Orotidine 5'-phosphate. Orotidine 5'-phosphate + Diphosphate <=> Orotate + 5-Phospho-alpha-D-ribose 1-diphosphate (R01870, EC 2.4.2.10). Catalysed by orotate phosphoribosyltransferase: pyrE (V4D31_00640).
* Orotidine 5'-phosphate => UMP. Orotidine 5'-phosphate <=> UMP + CO2 (R00965, EC 4.1.1.23). Catalysed by orotidine-5'-phosphate decarboxylase: pyrF (V4D31_00625).
* Uracil => UMP. UMP + Diphosphate <=> Uracil + 5-Phospho-alpha-D-ribose 1-diphosphate (R00966, EC 2.4.2.9). Catalysed by pyrimidine operon attenuation protein / uracil phosphoribosyltransferase: pyrR (V4D31_04070).
* UMP => Uridine. UMP + H2O <=> Uridine + Orthophosphate (R00963, EC 3.1.3.5). Catalysed by 5'/3'-nucleotidase: surE (V4D31_01550).
* dUMP => dUDP. ATP + dUMP <=> ADP + dUDP (R02098, EC 2.7.4.9). Catalysed by dTMP kinase: tmk.
* dUMP => Deoxyuridine. dUMP + H2O <=> Deoxyuridine + Orthophosphate (R02102, EC 3.1.3.5). Catalysed by 5'/3'-nucleotidase: surE.
* dTMP => Thymidine. dTMP + H2O <=> Thymidine + Orthophosphate (R01569, EC 3.1.3.5). Catalysed by 5'/3'-nucleotidase: surE.
* dTTP => dTMP. dTTP + H2O <=> dTMP + Diphosphate (R11323, EC 3.6.1.9). Catalysed by nucleoside triphosphate diphosphatase: mazG (V4D31_01775).
* UTP => UMP. UTP + H2O <=> UMP + Diphosphate (R00662, EC 3.6.1.9). Catalysed by nucleoside triphosphate diphosphatase: mazG.
* CTP => CMP. CTP + H2O <=> CMP + Diphosphate (R00515, EC 3.6.1.9). Catalysed by nucleoside triphosphate diphosphatase: mazG.
* CMP => Cytidine. CMP + H2O <=> Cytidine + Orthophosphate (R00511, EC 3.1.3.5). Catalysed by 5'/3'-nucleotidase: surE.
* CMP <=> CDP. ATP + CMP <=> ADP + CDP (R00512, EC 2.7.4.25). Catalysed by CMP/dCMP kinase: cmk (V4D31_08615).
* dCDP <=> dCTP. ATP + dCDP <=> ADP + dCTP (R02326, EC 2.7.4.6). Catalysed by nucleoside-diphosphate kinase: ndk.
* dCMP => Deoxycytidine. dCMP + H2O <=> Deoxycytidine + Orthophosphate (R01664, EC 3.1.3.5). Catalysed by 5'/3'-nucleotidase: surE.
* dCMP <=> dCDP. ATP + dCMP <=> ADP + dCDP (R01665, EC 2.7.4.25). Catalysed by CMP/dCMP kinase: cmk.
* 2'-Deoxy-5-hydroxymethylcytidine-5'-diphosphate => 2'-Deoxy-5-hydroxymethylcytidine-5'-triphosphate. 2'-Deoxy-5-hydroxymethylcytidine-5'-diphosphate + ATP <=> 2'-Deoxy-5-hydroxymethylcytidine-5'-triphosphate + ADP (R00139, EC 2.7.4.6). Catalysed by nucleoside-diphosphate kinase: ndk.
* dCTP => dUTP. dCTP + H2O <=> dUTP + Ammonia (R02325, EC 3.5.4.13). Catalysed by dCTP deaminase: dcd (V4D31_00620).
* 2',3'-Cyclic UMP => 3'-UMP. 2',3'-Cyclic UMP + H2O <=> 3'-UMP (R03538, EC 3.1.4.16). Catalysed by 2',3'-cyclic-nucleotide 2'-phosphodiesterase: V4D31_07275.
* 3'-UMP => Uridine. 3'-UMP + H2O <=> Uridine + Orthophosphate (R01877, EC 3.1.3.6). Catalysed by 5'/3'-nucleotidase: surE.
* 2',3'-Cyclic CMP => 3'-CMP. 2',3'-Cyclic CMP + H2O <=> 3'-CMP (R03929, EC 3.1.4.16). Catalysed by 2',3'-cyclic-nucleotide 2'-phosphodiesterase: V4D31_07275.
* 3'-CMP => Cytidine. 3'-CMP + H2O <=> Cytidine + Orthophosphate (R02370, EC 3.1.3.6). Catalysed by 5'/3'-nucleotidase: surE.

Name of this pathway: Pyrimidine metabolism - Thermodesulfovibrio obliviosus
KEGG pathway tob00240
Class: Metabolism > Nucleotide metabolism
